Proline degradation in Gluconacetobacter diazotrophicus PA1 5 ATCC 49037

Genome GCF_000021325.1 (Alphaproteobacteria); 2 of 2 orthologous groups present.

- AdhE, Succinate-semialdehyde dehydrogenase (COG1012; EC 1.2.1.16): GDIA_RS03580 (WP_012553312.1, 481 aa), GDIA_RS04495 (WP_012553420.1, 483 aa), GDIA_RS05965 (WP_012223578.1, 508 aa), GDIA_RS06815 (WP_012223207.1, 511 aa), GDIA_RS07710 (WP_012222870.1, 487 aa), GDIA_RS07920 (WP_012553859.1, 489 aa), GDIA_RS10070 (WP_043458869.1, 482 aa), GDIA_RS11205 (WP_231854245.1, 321 aa), GDIA_RS11965 (WP_012222576.1, 500 aa), GDIA_RS12120 (WP_012554290.1, 463 aa), GDIA_RS12205 (WP_012554303.1, 497 aa)
  (1) succinate semialdehyde + NADP(+) + H2O = succinate + NADPH + 2 H(+). (2) succinate semialdehyde + NAD(+) + H2O = succinate + NADH + 2 H(+)
- PutA, Proline dehydrogenase (COG0506; EC 1.5.5.2): GDIA_RS04350 (WP_012553408.1, 1188 aa)
  L-proline + a quinone = (S)-1-pyrroline-5-carboxylate + a quinol + H(+)
